Organism: Digitaria exilis
Source: MapMan bin assignment (PLAZA 5.0)

Genes assigned to this bin (2):
- Dexi7A01G0018150
- Dexi7B01G0018800

MapMan bin: DNA damage response > nonhomologous end-joining (NHEJ) repair > LIG4-XRCC4 ligase complex > DNA ligase component LIG4
Identifier: 14.4.3.1
Parent bin: DNA damage response > nonhomologous end-joining (NHEJ) repair > LIG4-XRCC4 ligase complex
